Pathway: Monobactam biosynthesis - Streptococcus pseudoporcinus
KEGG pathway spsu00261
Organism: Streptococcus pseudoporcinus (Prokaryotes > Bacteria > Bacilli > Streptococcus)
Projected from a reference pathway through KEGG orthologs, so not all of it need apply to this organism.
Class: Metabolism > Biosynthesis of other secondary metabolites

Monobactams are beta-lactam antibiotics containing a monocyclic beta-lactam nucleus, which is structurally different from penicillin and cephalosporin core structures with another fused ring. This diagram shows biosynthesis of nocardicin A, a naturally occurring monobactam, via the pentapeptide formed by condensation of L-4-hydroxyphenylglycine (L-pHPG), L-arginine and L-serine. Other naturally occurring monobactams are also shown but the biosynthetic pathway is not yet fully characterized. Sulfazecin and other 3-aminomonobactamic acid derivatives are derived from serine or threonine, and tabtoxinine-beta-lactam is a phytotoxin. Aztreonam, a synthetic monobactam originally isolated as SQ 26,180 from Chromobacterium violaceum, is the first clinically used monobactam.

Reactions:
L-Aspartate => 4-Phospho-L-aspartate. ATP + L-Aspartate <=> ADP + 4-Phospho-L-aspartate (R00480, EC 2.7.2.4). Catalysed by aspartate kinase: thrA (NCTC13786_00853).

Other genes on the map:
asd (NCTC13786_00245): aspartate-semialdehyde dehydrogenase [K00133; EC 1.2.1.11]
